L-arginine biosynthesis in Clostridium lentum

Class: Amino-acid biosynthesis. Proteins placed by automatic annotation (unreviewed entries).

Sub-pathway: N(2)-acetyl-L-ornithine from L-glutamate
Step 1 of 4: amino-acid N-acetyltransferase (EC 2.3.1.1); glutamate N-acetyltransferase (EC 2.3.1.35). Genes: argJ (H8R92_01290, A0A8I0DM86)
  L-glutamate + acetyl-CoA = N-acetyl-L-glutamate + CoA + H(+) [RHEA:24292]
  N(2)-acetyl-L-ornithine + L-glutamate = N-acetyl-L-glutamate + L-ornithine [RHEA:15349]
Step 2 of 4: acetylglutamate kinase (EC 2.7.2.8). Genes: argB (H8R92_01285, A0A8I0DKG9)
  N-acetyl-L-glutamate + ATP = N-acetyl-L-glutamyl 5-phosphate + ADP [RHEA:14629]
Step 3 of 4: N-acetyl-gamma-glutamyl-phosphate reductase (EC 1.2.1.38). Genes: argC (H8R92_01295, A0A8I0DMG7)
  N-acetyl-L-glutamate 5-semialdehyde + phosphate + NADP(+) = N-acetyl-L-glutamyl 5-phosphate + NADPH + H(+) [RHEA:21588]
Step 4 of 4: acetylornithine transaminase (EC 2.6.1.11). Genes: argD (H8R92_01280, A0A8I0ABG9)
  N(2)-acetyl-L-ornithine + 2-oxoglutarate = N-acetyl-L-glutamate 5-semialdehyde + L-glutamate [RHEA:18049]

Sub-pathway: carbamoyl phosphate from bicarbonate
Step 1 of 1: carbamoyl-phosphate synthase (glutamine-hydrolyzing) (EC 6.3.5.5). Genes: carA (H8R92_08130, A0A8I0ADG1)
  hydrogencarbonate + L-glutamine + 2 ATP + H2O = carbamoyl phosphate + L-glutamate + 2 ADP + phosphate + 2 H(+) [RHEA:18633]
  L-glutamine + H2O = L-glutamate + NH4(+) [RHEA:15889]
Step 1 of 1: carbamoyl-phosphate synthase (glutamine-hydrolyzing) (EC 6.3.5.5); carbamoyl-phosphate synthase (ammonia) (EC 6.3.4.16). Genes: carB (H8R92_08135, A0A8I0AEN6)
  hydrogencarbonate + L-glutamine + 2 ATP + H2O = carbamoyl phosphate + L-glutamate + 2 ADP + phosphate + 2 H(+) [RHEA:18633]
  hydrogencarbonate + NH4(+) + 2 ATP = carbamoyl phosphate + 2 ADP + phosphate + 2 H(+) [RHEA:18029]

Sub-pathway: L-arginine from L-ornithine and carbamoyl phosphate
Step 2 of 3: argininosuccinate synthase (EC 6.3.4.5). Genes: argG (H8R92_01305, A0A8I0DN47)
  L-citrulline + L-aspartate + ATP = 2-(N(omega)-L-arginino)succinate + AMP + diphosphate + H(+) [RHEA:10932]
Step 3 of 3: argininosuccinate lyase (EC 4.3.2.1). Genes: argH (H8R92_01300, A0A8I0DNF6)
  2-(N(omega)-L-arginino)succinate = fumarate + L-arginine [RHEA:24020]

Not placed at a step:
Other members. Genes: argR (H8R92_06925, A0A8I0DPF4)
